Pathway: Bacterial secretion system - Microbulbifer aggregans
KEGG pathway micc03070
Organism: Microbulbifer aggregans (Prokaryotes > Bacteria > other Gammaproteobacteria > Microbulbifer)
Projected from a reference pathway through KEGG orthologs, so not all of it need apply to this organism.
Class: Environmental Information Processing > Membrane transport

Gram-negative bacteria secrete a wide range of proteins whose functions include biogenesis of organelles, such as pilli and flagella, nutrient acquisition, virulence, and efflux of drugs and other toxins. Six distinct secretion systems have been shown to mediate protein export through the inner and outer membranes of Gram-negative bacteria. These pathways are highly conserved throughout the Gram-negative bacterial species. In Gram-positive bacteria, secreted proteins are commonly translocated across the single membrane by the Sec pathway or the two-arginine (Tat) pathway.

Genes:
  tolC (AUP74_00441): Outer membrane protein TolC precursor [K12340]
  pulD (AUP74_02483): Type II secretion system protein D precursor [K02453]
  xcpP (AUP74_02482): Type II secretion system protein N [K02452]
  epsF_1 (AUP74_02485): Type II secretion system protein F [K02455]
  xcpT (AUP74_02486): Type II secretion system protein G precursor [K02456]
  AUP74_02487: hypothetical protein [K02457]
  gspI (AUP74_02488): Putative type II secretion system protein I precursor [K02458]
  xcpW (AUP74_02489): Type II secretion system protein J precursor [K02459]
  gspK_2 (AUP74_02490): Putative type II secretion system protein K [K02460]
  epsL (AUP74_02491): Type II secretion system protein L [K02461]
  epsM (AUP74_02492): Type II secretion system protein M [K02462]
  epsE_2 (AUP74_02484): Type II secretion system protein E [K02454; EC 7.4.2.8]
  epsE_1 (AUP74_00454): Type II secretion system protein E [K02454; EC 7.4.2.8]
  AUP74_01903: preprotein translocase subunit SecD [K03072]
  AUP74_01904: preprotein translocase subunit SecF [K03074]
  AUP74_01364: preprotein translocase subunit SecE [K03073]
  secG (AUP74_01633): Protein-export membrane protein SecG [K03075]
  AUP74_01399: preprotein translocase subunit SecY [K03076]
  AUP74_02618: preprotein translocase subunit YajC [K03210]
  yidC (AUP74_00901): Membrane protein insertase YidC [K03217]
  AUP74_03363: preprotein translocase subunit SecA [K03070; EC 7.4.2.8]
  ftsY (AUP74_00800): Signal recognition particle receptor FtsY [K03110]
  secB (AUP74_00646): Protein-export protein SecB [K03071]
  ffh (AUP74_03136): Signal recognition particle protein [K03106; EC 3.6.5.4]
  tatA (AUP74_00757): Sec-independent protein translocase protein TatA [K03116]
  tatB (AUP74_00756): Sec-independent protein translocase protein TatB [K03117]
  tatC (AUP74_00755): Sec-independent protein translocase protein TatC [K03118]
  stkP_3 (AUP74_02381): Serine/threonine-protein kinase StkP [K11912; EC 2.7.11.1]
  stkP_2 (AUP74_01938): Serine/threonine-protein kinase StkP [K11912; EC 2.7.11.1]
